Pathway: Novobiocin biosynthesis - Chelatococcus sp. CO-6
KEGG pathway chel00401
Organism: Chelatococcus sp. CO-6 (Prokaryotes > Bacteria > Alphaproteobacteria > Chelatococcus)
Projected from a reference pathway through KEGG orthologs, so not all of it need apply to this organism.
Class: Metabolism > Biosynthesis of other secondary metabolites

[Reactions]
  L-Tyrosine <=> 3-(4-Hydroxyphenyl)pyruvate. L-Tyrosine + 2-Oxoglutarate <=> 3-(4-Hydroxyphenyl)pyruvate + L-Glutamate (R00734, EC 2.6.1.1, 2.6.1.9). Catalysed by aspartate aminotransferase: AL346_02275; histidinol-phosphate aminotransferase: AL346_09765.
  Prephenate => 3-(4-Hydroxyphenyl)pyruvate. Prephenate + NAD+ <=> 3-(4-Hydroxyphenyl)pyruvate + CO2 + NADH + H+ (R01728, EC 1.3.1.12). Catalysed by cyclohexadieny/prephenate dehydrogenase: AL346_09760.
